Amino sugar and nucleotide sugar metabolism - Osmerus eperlanus (European smelt)
KEGG pathway oep00520
Organism: Osmerus eperlanus (European smelt) (Eukaryotes > Animals > Fishes > other Teleostei)
The steps and any description are KEGG's general ones. This genome's genes are matched to them by orthology.
Class: Metabolism > Glycan biosynthesis and metabolism

## UDP-Glc biosynthesis, Glc => UDP-Glc (module M00549, complete in this genome)
(1) alpha-D-Glucose => alpha-D-Glucose 6-phosphate. ATP + alpha-D-Glucose <=> ADP + alpha-D-Glucose 6-phosphate (R01786, EC 2.7.1.1, 2.7.1.2). Catalysed by hexokinase: 134008497, hk2 (134011826), 134022464, hkdc1 (134022466); glucokinase: gck (134011873).
(2) alpha-D-Glucose 6-phosphate <=> D-Glucose 1-phosphate. D-Glucose 1-phosphate <=> alpha-D-Glucose 6-phosphate (R00959, EC 5.4.2.2). Catalysed by phosphoglucomutase: pgm1 (134013147), 134036878; phosphoglucomutase / phosphopentomutase: pgm2 (134033991).
(3) D-Glucose 1-phosphate <=> UDP-glucose. UTP + D-Glucose 1-phosphate <=> Diphosphate + UDP-glucose (R00289, EC 2.7.7.9). Catalysed by UTP--glucose-1-phosphate uridylyltransferase: 134008434, ugp2b (134022158).

## UDP-GlcNAc biosynthesis, eukaryotes, Fru-6P => UDP-GlcNAc (module M00892, complete in this genome)
(1) D-Fructose 6-phosphate => D-Glucosamine 6-phosphate. Reaction R00768. No gene is listed for this step.
(2) D-Glucosamine 6-phosphate => N-Acetyl-D-glucosamine 6-phosphate. Acetyl-CoA + D-Glucosamine 6-phosphate <=> CoA + N-Acetyl-D-glucosamine 6-phosphate (R02058, EC 2.3.1.4). Catalysed by glucosamine-phosphate N-acetyltransferase: gnpnat1 (134007174).
(3) N-Acetyl-D-glucosamine 6-phosphate <=> N-Acetyl-alpha-D-glucosamine 1-phosphate (R08193, EC 5.4.2.3). Catalysed by phosphoacetylglucosamine mutase: pgm3 (134025279).
(4) N-Acetyl-alpha-D-glucosamine 1-phosphate => UDP-N-acetyl-alpha-D-glucosamine. UTP + N-Acetyl-alpha-D-glucosamine 1-phosphate <=> Diphosphate + UDP-N-acetyl-alpha-D-glucosamine (R00416, EC 2.7.7.23). Catalysed by UDP-N-acetylglucosamine/UDP-N-acetylgalactosamine diphosphorylase: uap1 (134013020), uap1l1 (134038851).

## GDP-Man biosynthesis, Man => GDP-Man (module M01015, complete in this genome)
(1) D-Mannose => D-Mannose 6-phosphate. ATP + D-Mannose <=> ADP + D-Mannose 6-phosphate (R01326, EC 2.7.1.1). Catalysed by hexokinase: 134008497, hk2, 134022464, hkdc1.
(2) D-Mannose 6-phosphate <=> D-Mannose 1-phosphate (R01818, EC 5.4.2.8). Catalysed by phosphomannomutase: pmm2 (134034000), pmm1 (134035105).
(3) D-Mannose 1-phosphate <=> GDP-mannose. GTP + D-Mannose 1-phosphate <=> Diphosphate + GDP-mannose (R00885, EC 2.7.7.13). Catalysed by mannose-1-phosphate guanylyltransferase: gmppaa (134017577), gmppb (134027833).

## UDP-Gal biosynthesis, Gal => UDP-Gal (module M00554, complete in this genome)
(1) alpha-D-Galactose => alpha-D-Galactose 1-phosphate. ATP + alpha-D-Galactose <=> ADP + alpha-D-Galactose 1-phosphate (R01092, EC 2.7.1.6). Catalysed by galactokinase: galk1 (134031471).
(2) alpha-D-Galactose 1-phosphate <=> UDP-alpha-D-galactose. UDP-glucose + alpha-D-Galactose 1-phosphate <=> D-Glucose 1-phosphate + UDP-alpha-D-galactose (R00955, EC 2.7.7.12). Catalysed by UDPglucose--hexose-1-phosphate uridylyltransferase: galt (134033564).

## UDP-Xyl/L-Ara biosynthesis, UDP-Glc => UDP-Xyl => UDP-L-Ala (module M00997, partly present)
(1) UDP-glucose => UDP-glucuronate. UDP-glucose + H2O + 2 NAD+ <=> UDP-glucuronate + 2 NADH + 2 H+ (R00286, EC 1.1.1.22). Catalysed by UDPglucose 6-dehydrogenase: 134013638, ugdh (134034281).
(2) UDP-glucuronate => UDP-D-xylose. UDP-glucuronate <=> UDP-D-xylose + CO2 (R01384, EC 4.1.1.35). Catalysed by UDP-glucuronate decarboxylase: uxs1 (134017214).
(3) UDP-D-xylose <=> UDP-L-arabinose. Reaction R01473. No gene is listed for this step.

## Further reactions
- N-Acetyl-alpha-D-galactosamine 1-phosphate <=> UDP-N-acetyl-D-galactosamine. UTP + N-Acetyl-alpha-D-galactosamine 1-phosphate <=> Diphosphate + UDP-N-acetyl-D-galactosamine (R10183, EC 2.7.7.83). Catalysed by UDP-N-acetylglucosamine/UDP-N-acetylgalactosamine diphosphorylase: uap1, uap1l1.
- N-Acetyl-D-glucosamine => N-Acetyl-D-glucosamine 6-phosphate. ATP + N-Acetyl-D-glucosamine <=> ADP + N-Acetyl-D-glucosamine 6-phosphate (R01201, EC 2.7.1.59). Catalysed by N-acetylglucosamine kinase: nagk (134016018).
- D-Fructose 6-phosphate <=> D-Mannose 6-phosphate. D-Mannose 6-phosphate <=> D-Fructose 6-phosphate (R00772, EC 5.3.1.8). Catalysed by mannose-6-phosphate isomerase: mpi (134020705).
- UDP-glucose <=> UDP-alpha-D-galactose (R00291, EC 5.1.3.2). Catalysed by UDP-glucose 4-epimerase: gale (134026776).
- L-Fucose 1-phosphate <=> GDP-L-fucose. GTP + L-Fucose 1-phosphate <=> Diphosphate + GDP-L-fucose (R01951, EC 2.7.7.30). Catalysed by fucose-1-phosphate guanylyltransferase: fpgt (134012836).
- D-Glucuronate => D-Glucuronate 1-phosphate. ATP + D-Glucuronate <=> ADP + D-Glucuronate 1-phosphate (R01476, EC 2.7.1.43). Catalysed by glucuronokinase: gkup (134028836).
- UDP-N-acetyl-alpha-D-glucosamine => Chitin. UDP-N-acetyl-alpha-D-glucosamine + Chitin <=> UDP + Chitin (R02335, EC 2.4.1.16). Catalysed by chitin synthase: 134006916, chs1 (134022068).
- Chitin => N-Acetyl-D-glucosamine. Chitin + H2O <=> N-Acetyl-D-glucosamine + Chitin (R01206, EC 3.2.1.14). Catalysed by chitinase: chia.2 (134016900), chia.1 (134016911), hrct1 (134018247).
- N-Acetyl-D-glucosamine <=> N-Acetyl-D-mannosamine (R01207, EC 5.1.3.8). Catalysed by N-acylglucosamine 2-epimerase: renbp (134019352).
- N-Acetyl-D-mannosamine => N-Acetyl-D-mannosamine 6-phosphate. ATP + N-Acetyl-D-mannosamine <=> ADP + N-Acetyl-D-mannosamine 6-phosphate (R02705, EC 2.7.1.60). Catalysed by bifunctional UDP-N-acetylglucosamine 2-epimerase / N-acetylmannosamine kinase: gne (134034332).
- N-Acetyl-D-glucosamine 6-phosphate => D-Glucosamine 6-phosphate. N-Acetyl-D-glucosamine 6-phosphate + H2O <=> D-Glucosamine 6-phosphate + Acetate (R02059, EC 3.5.1.25). Catalysed by N-acetylglucosamine-6-phosphate deacetylase: amdhd2 (134038987).
- D-Glucosamine => D-Glucosamine 6-phosphate. ATP + D-Glucosamine <=> ADP + D-Glucosamine 6-phosphate (R01961, EC 2.7.1.1). Catalysed by hexokinase: 134008497, hk2, 134022464, hkdc1.
- Chitin => Chitobiose. Chitin + H2O <=> Chitobiose + Chitin (R02334, EC 3.2.1.14). Catalysed by chitinase: chia.2, chia.1, hrct1.
- Chitobiose => N-Acetyl-D-glucosamine. Chitobiose + H2O <=> 2 N-Acetyl-D-glucosamine (R00022, EC 3.2.1.52). Catalysed by hexosaminidase: hexa (134021465), hexb (134033340).
- alpha-D-Glucose 6-phosphate <=> beta-D-Fructose 6-phosphate (R02740, EC 5.3.1.9). Catalysed by glucose-6-phosphate isomerase: gpia (134021653), gpib (134028089).
- alpha-D-Glucose 6-phosphate <=> D-Fructose 6-phosphate (R13199, EC 5.3.1.9). Catalysed by glucose-6-phosphate isomerase: gpia, gpib.
- D-Fructose => D-Fructose 6-phosphate. ATP + D-Fructose <=> ADP + D-Fructose 6-phosphate (R00760, EC 2.7.1.1). Catalysed by hexokinase: 134008497, hk2, 134022464, hkdc1.
- N-Acetyl-D-galactosamine => N-Acetyl-alpha-D-galactosamine 1-phosphate. N-Acetyl-D-galactosamine + ATP <=> N-Acetyl-alpha-D-galactosamine 1-phosphate + ADP (R08967, EC 2.7.1.157). Catalysed by N-acetylgalactosamine kinase: galk2 (134021625).

## Modules complete in this genome
- UDP-Glc biosynthesis, Glc => UDP-Glc (M00549)
- UDP-Gal biosynthesis, Gal => UDP-Gal (M00554)
- UDP-GlcNAc biosynthesis, eukaryotes, Fru-6P => UDP-GlcNAc (M00892)
- UDP-GlcNAc biosynthesis, GlcNAc => UDP-GlcNAc (M01003)
- GDP-Man biosynthesis, Man => GDP-Man (M01015)
- GDP-Man biosynthesis, Fru-6P => GDP-Man (M01000)
